Tetrahydrofolate biosynthesis in Clavibacter michiganensis subsp. michiganensis NCPPB 382

Class: Cofactor biosynthesis. Proteins placed by automatic annotation (unreviewed entries).

Sub-pathway: 2-amino-4-hydroxy-6-hydroxymethyl-7,8-dihydropteridine diphosphate from 7,8-dihydroneopterin triphosphate
Step 4 of 4: 2-amino-4-hydroxy-6-hydroxymethyldihydropteridine diphosphokinase (EC 2.7.6.3); dihydroneopterin aldolase (EC 4.1.2.25). Genes: folBK (CMM_0848, A5CP87)
  6-hydroxymethyl-7,8-dihydropterin + ATP = (7,8-dihydropterin-6-yl)methyl diphosphate + AMP + H(+) [RHEA:11412]
  7,8-dihydroneopterin = 6-hydroxymethyl-7,8-dihydropterin + glycolaldehyde [RHEA:10540]

Sub-pathway: 7,8-dihydrofolate from 2-amino-4-hydroxy-6-hydroxymethyl-7,8-dihydropteridine diphosphate and 4-aminobenzoate
Step 1 of 2: dihydropteroate synthase (EC 2.5.1.15). Genes: folP (CMM_0846, A5CP85)
  (7,8-dihydropterin-6-yl)methyl diphosphate + 4-aminobenzoate = 7,8-dihydropteroate + diphosphate [RHEA:19949]
